A KEGG organism pathway
Organism: Vibrio neptunius (Prokaryotes > Bacteria > other Gammaproteobacteria > Vibrio)
Derived from the reference map by orthology, which does not show that the pathway is active here.

## Interactions and regulation (reference wiring, genes placed by orthology)
Orthophosphate is linked to the complex of pstB + pstA + pstC/KW548_15180 [pstC] + KW548_18055 [pstS]/KW548_21605 [pstS]/KW548_15195 [pstS] (relation type not given).
Spermidine/Putrescine is linked to the complex of potA + potB + potC + KW548_10090 [potD]/KW548_10095 [potD]/KW548_15565 [potD] (relation type not given).
Thiamine is linked to the complex of thiQ + thiP + thiB (relation type not given).
Fe3+ is linked to the complex of KW548_17360 [afuC]/KW548_04525 [afuC] + KW548_17355 [afuB]/KW548_04520 [afuB] + KW548_17370 [afuA]/KW548_04515 [afuA] (relation type not given).
Molybdate is linked to the complex of modC + modB + modA (relation type not given).
L-Amino acid is linked to the complex of KW548_10800 [aapP] + KW548_10790 [aapQ] + KW548_10785 [aapJ] (relation type not given).
Lipoprotein is linked to the complex of lolD + lolE (relation type not given).
L-Arginine/L-Ornithine is linked to the complex of KW548_12740 [aotP] + KW548_12730 [aotQ] + KW548_12725 [aotM] + KW548_21850 [aotJ]/KW548_12735 [aotJ] (relation type not given).
S-Methyl-L-cysteine is linked to the complex of KW548_01970 [yxeO] + KW548_01965 [yxeN] + KW548_01960 [yxeM] (relation type not given).
Lipopolysaccharide is linked to the complex of lptB + lptG + lptF (relation type not given).
Heme is linked to the complex of ccmA + ccmB + KW548_14110 [ccmC] (relation type not given).
Maltose/Maltodextrin is linked to the complex of malK/ugpC + malG + malE (relation type not given).
Betaine/Choline/L-Proline is linked to the complex of choV/KW548_21455 [proV] + choW/KW548_21460 [proW] + KW548_21465 [proX]/KW548_23390 [proX]/KW548_13005 [proX] (relation type not given).
Galactose oligosaccharide/Cyclomaltodextrin/Maltodextrin is linked to malK/ugpC (relation type not given).
L-Valine/L-Leucine/L-Isoleucine is linked to KW548_17280 [livK]/KW548_11100 [livK] (relation type not given).
Melibiose/Raffinose/Isomaltotriose is linked to ugpC (relation type not given).
Mannitol/D-Sorbitol is linked to malK/ugpC (relation type not given).
D-Methionine is linked to the complex of metN + KW548_05570 [metI] + KW548_05565 [metQ] (relation type not given).
Urea is linked to KW548_18545 [urtA] (relation type not given).
Sucrose/Maltose/alpha,alpha-Trehalose is linked to ugpC (relation type not given).
Oligopeptide is linked to the complex of oppF/KW548_23430 [oppF] + KW548_23430 [oppF]/KW548_12970 [oppD] + oppC + oppB (relation type not given).
alpha,alpha-Trehalose/Maltose is linked to malK (relation type not given).
Cellobiose is linked to ugpC (relation type not given).
alpha-1,5-L-Arabinobiose/alpha-1,5-L-Arabinotriose/alpha-1,5-L-Arabinotetraose is linked to ugpC (relation type not given).
Chitobiose is linked to ugpC (relation type not given).
Phospholipid is linked to the complex of mlaF + mlaE + KW548_03855 [mlaC] + mlaD + KW548_03860 [mlaB] (relation type not given).
Vitamin B12 is linked to the complex of btuD + btuF (relation type not given).
Fe(III)hydroxamate is linked to the complex of KW548_09675 [fhuD] + KW548_09670 [fhuC] (relation type not given).
D-Glucose/D-Mannose is linked to the complex of ugpC + KW548_13965 [gtsC] + KW548_13970 [gtsB] + KW548_13975 [gtsA] (relation type not given).
Zinc cation is linked to the complex of znuB + znuA (relation type not given).
AI-2/D-Ribose/D-Xylose is linked to the complex of rbsA + rbsC + rbsB/KW548_20345 [rbsB]/KW548_15245 [rbsB] (relation type not given).
sn-Glycerol 3-phosphate is linked to the complex of ugpC + ugpE + KW548_20895 [ugpA] + KW548_20900 [ugpB] (relation type not given).

## Genes
modA (KW548_24360): molybdate ABC transporter substrate-binding protein [K02020]
modB (KW548_24355): molybdate ABC transporter permease subunit [K02018]
modC (KW548_24350): molybdenum ABC transporter ATP-binding protein ModC [K02017; EC 7.3.2.5]
KW548_17370: putative 2-aminoethylphosphonate ABC transporter substrate-binding protein [K02012]
KW548_04515: Fe(3+) ABC transporter substrate-binding protein [K02012]
KW548_17355: putative 2-aminoethylphosphonate ABC transporter permease subunit [K02011]
KW548_04520: iron ABC transporter permease [K02011]
KW548_17360: putative 2-aminoethylphosphonate ABC transporter ATP-binding protein [K02010; EC 7.2.2.7]
KW548_04525: ABC transporter ATP-binding protein [K02010; EC 7.2.2.7]
thiB (KW548_00325): thiamine ABC transporter substrate binding subunit [K02064]
thiP (KW548_00320): thiamine/thiamine pyrophosphate ABC transporter permease ThiP [K02063]
thiQ (KW548_00315): thiamine ABC transporter ATP-binding protein [K02062; EC 7.6.2.15]
KW548_10090: extracellular solute-binding protein [K11069]
KW548_10095: extracellular solute-binding protein [K11069]
KW548_15565: spermidine/putrescine ABC transporter substrate-binding protein [K11069]
potC (KW548_10100): spermidine/putrescine ABC transporter permease PotC [K11070]
potB (KW548_10105): spermidine/putrescine ABC transporter permease PotB [K11071]
potA (KW548_10110): spermidine/putrescine ABC transporter ATP-binding protein PotA [K11072; EC 7.6.2.11]
KW548_21465: ABC transporter substrate-binding protein [K02002]
KW548_23390: choline ABC transporter substrate-binding protein [K02002]
KW548_13005: ABC transporter substrate-binding protein [K02002]
KW548_21460: proline/glycine betaine ABC transporter permease [K02001]
choW (KW548_23395): choline ABC transporter permease subunit [K02001]
KW548_21455: glycine betaine/L-proline ABC transporter ATP-binding protein [K02000; EC 7.6.2.9]
choV (KW548_23400): choline ABC transporter ATP-binding protein [K02000; EC 7.6.2.9]
malE (KW548_17975): maltose/maltodextrin ABC transporter substrate-binding protein MalE [K10108]
malG (KW548_17965): maltose ABC transporter permease MalG [K10110]
malK (KW548_17980): maltose/maltodextrin ABC transporter ATP-binding protein MalK [K10111; EC 7.5.2.-]
ugpC (KW548_13960): sn-glycerol-3-phosphate ABC transporter ATP-binding protein UgpC [K10112; EC 7.5.2.-]
KW548_03855: phospholipid-binding protein MlaC [K07323]
mlaD (KW548_03850): outer membrane lipid asymmetry maintenance protein MlaD [K02067]
mlaE (KW548_03845): lipid asymmetry maintenance ABC transporter permease subunit MlaE [K02066]
KW548_03860: lipid asymmetry maintenance protein MlaB [K07122]
mlaF (KW548_03840): phospholipid ABC transporter ATP-binding protein MlaF [K02065]
KW548_13975: ABC transporter substrate-binding protein [K17315]
KW548_13970: sugar ABC transporter permease [K17316]
KW548_13965: carbohydrate ABC transporter permease [K17317]
rbsB (KW548_18100): ribose ABC transporter substrate-binding protein RbsB [K10439]
KW548_20345: substrate-binding domain-containing protein [K10439]
KW548_15245: substrate-binding domain-containing protein [K10439]
rbsC (KW548_18105): ribose ABC transporter permease [K10440]
rbsA (KW548_18110): ribose ABC transporter ATP-binding protein RbsA [K10441; EC 7.5.2.7]
rbsD (KW548_18115): D-ribose pyranase [K06726; EC 5.4.99.62]
KW548_20900: extracellular solute-binding protein [K05813]
KW548_20895: ABC transporter permease subunit [K05814]
ugpE (KW548_20890): sn-glycerol-3-phosphate ABC transporter permease UgpE [K05815]
ugpC (KW548_20885): sn-glycerol-3-phosphate ABC transporter ATP-binding protein UgpC [K05816; EC 7.6.2.10]
KW548_18055: phosphate ABC transporter substrate-binding protein [K02040]
KW548_21605: phosphate ABC transporter substrate-binding protein [K02040]
KW548_15195: phosphate ABC transporter substrate-binding protein PstS family protein [K02040]
pstC (KW548_21610): phosphate ABC transporter permease subunit PstC [K02037]
KW548_15180: ABC transporter permease subunit [K02037]
pstA (KW548_21615): phosphate ABC transporter permease PstA [K02038]
pstA (KW548_15175): phosphate ABC transporter permease PstA [K02038]
pstB (KW548_21620): phosphate ABC transporter ATP-binding protein PstB [K02036; EC 7.3.2.1]
pstB (KW548_15170): phosphate ABC transporter ATP-binding protein PstB [K02036; EC 7.3.2.1]
KW548_10785: amino acid ABC transporter substrate-binding protein [K09969]
KW548_10790: amino acid ABC transporter permease [K09970]
KW548_10800: amino acid ABC transporter ATP-binding protein [K09972; EC 7.4.2.1]
KW548_01960: amino acid ABC transporter substrate-binding protein [K16961]
KW548_01965: amino acid ABC transporter permease [K16962]
KW548_01970: amino acid ABC transporter ATP-binding protein [K16963]
KW548_21850: ABC transporter substrate-binding protein [K10022]
KW548_12735: ABC transporter substrate-binding protein [K10022]
KW548_12725: ABC transporter permease [K10023]
KW548_12730: ABC transporter permease [K10024]
KW548_12740: ABC transporter ATP-binding protein [K10025; EC 7.4.2.1]
KW548_17280: ABC transporter substrate-binding protein [K01999]
KW548_11100: ABC transporter substrate-binding protein [K01999]
KW548_05565: MetQ/NlpA family lipoprotein [K02073]
KW548_05570: ABC transporter permease [K02072]
metN (KW548_05575): methionine ABC transporter ATP-binding protein MetN [K02071]
KW548_18545: substrate-binding protein [K11959]
oppB (KW548_12980): oligopeptide ABC transporter permease OppB [K15581]
oppC (KW548_12975): oligopeptide ABC transporter permease OppC [K15582]
KW548_23430: ABC transporter ATP-binding protein [K10823, K15583]
KW548_12970: ABC transporter ATP-binding protein [K15583]
oppF (KW548_12965): murein tripeptide/oligopeptide ABC transporter ATP binding protein OppF [K10823]
sapA (KW548_08435): peptide ABC transporter substrate-binding protein SapA [K19226]
KW548_08430: ABC transporter permease subunit [K19227]
KW548_08420: ATP-binding cassette domain-containing protein [K19229]
KW548_08415: ATP-binding cassette domain-containing protein [K19230]
KW548_23460: extracellular solute-binding protein [K13893]
KW548_23465: microcin C ABC transporter permease YejB [K13894]
KW548_23475: ABC transporter ATP-binding protein [K13896]
KW548_09675: ABC transporter substrate-binding protein [K23227]
KW548_09670: ABC transporter ATP-binding protein [K10829; EC 7.2.2.16]
btuF (KW548_15820): vitamin B12 ABC transporter substrate-binding protein BtuF [K06858]
btuD (KW548_11130): vitamin B12 ABC transporter ATP-binding protein BtuD [K06074; EC 7.6.2.8]
znuA (KW548_14230): zinc ABC transporter substrate-binding protein ZnuA [K09815]
znuB (KW548_14240): zinc ABC transporter permease subunit ZnuB [K09816]
lolE (KW548_12830): lipoprotein-releasing ABC transporter permease subunit LolE [K09808]
lolD (KW548_12835): lipoprotein-releasing ABC transporter ATP-binding protein LolD [K09810; EC 7.6.2.-]
ccmD (KW548_14105): heme exporter protein CcmD [K02196]
KW548_14110: heme ABC transporter permease [K02195]
ccmB (KW548_14115): heme exporter protein CcmB [K02194]
ccmA (KW548_14120): cytochrome c biogenesis heme-transporting ATPase CcmA [K02193; EC 7.6.2.5]
lptF (KW548_16360): LPS export ABC transporter permease LptF [K07091]
lptG (KW548_16355): LPS export ABC transporter permease LptG [K11720]
lptB (KW548_03810): LPS export ABC transporter ATP-binding protein [K06861; EC 7.5.2.5]
ftsX (KW548_02840): permease-like cell division protein FtsX [K09811]
msbA (KW548_12815): lipid A ABC transporter ATP-binding protein/permease MsbA [K11085; EC 7.5.2.6]
KW548_19365: ABC transporter ATP-binding protein/permease [K18893]
KW548_19720: type I secretion system permease/ATPase [K12541]
cydD (KW548_12415): cysteine/glutathione ABC transporter permease/ATP-binding protein CydD [K16013]
KW548_09685: multidrug ABC transporter permease/ATP-binding protein [K06159]

## Compounds on the reference map, across all species
Orthophosphate; L-Glutamate; D-Glucose; Heme; Manganese; Glycine; Zinc cation; L-Alanine; L-Lysine; L-Aspartate; Glutathione; Sulfate; L-Arginine; L-Glutamine; L-Serine; Copper; L-Ornithine; L-Phenylalanine; Urea; Nitrite; Sucrose; sn-Glycerol 3-phosphate; D-Fructose; Oligopeptide; Dipeptide; Choline; Glycerol; Biotin; D-Ribose; L-Leucine; Putrescine; L-Histidine; myo-Inositol; N-Acetyl-D-glucosamine; L-Proline; L-Amino acid; D-Mannose; Cobalt ion; D-Xylose; L-Valine; Cellobiose; L-Threonine; Maltose; Adenosine; Lactose; Nitrate; Taurine; Riboflavin; L-Arabinose; HCO3-; Nickel; Inosine; Uridine; Spermidine; Thiosulfate; Deoxyguanosine; D-Galacturonate; Lipopolysaccharide; Thiamine; Xylitol; Guanosine; Mannitol; L-Isoleucine; 5-Aminolevulinate; Pectate; Cytidine; Carnitine; L-Cystine; Raffinose; Erythritol; Deoxyuridine; Deoxyadenosine; Betaine; D-Sorbitol; D-Methionine; Phospholipid; Deoxycytidine; Choline sulfate; Cyclomaltodextrin; alpha,alpha-Trehalose; Orthophosphoric monoester; Hydroxyproline; Inositol 1-phosphate; 4-Trimethylammoniobutanoate; 4-Amino-5-hydroxymethyl-2-methylpyrimidine; Sodium cation; Cyanate; D-Allose; Phthalate; Xylobiose; Bacitracin; Chitobiose; Nopaline; D-Rhamnose; Xanthosine; Lipoprotein; Maltotriose; Maltodextrin; Oleandomycin; Isomaltotriose; Digalacturonate; 2-Aminoethylphosphonate; Galactose oligosaccharide; Methyl beta-D-galactoside; (E)-4-(Trimethylammonio)but-2-enoate; Octopine; Ciprofloxacin; Melibiose; Deoxyinosine; Vitamin B12; Fe(III)hydroxamate; Fe(III)dicitrate; Fe-enterobactin; Molybdate; Norfloxacin; Capsular polysaccharide; Lipo-oligosaccharide; Teichoic acid; Hemine; Sparfloxacin; Moxifloxacin; Polymyxin B; Colistin sulfate; Fe2+; Fe3+; Alkanesulfonate; Coelichelin; AI-2; Mannopine; Nickel(2+); N-Formyl-4-amino-5-aminomethyl-2-methylpyrimidine; alpha-1,5-L-Arabinobiose; alpha-1,5-L-Arabinotriose; alpha-1,5-L-Arabinotetraose; Aldotetraouronic acid; Tungstate; D-Galactofuranose; S-Methyl-L-cysteine; Maltotetraose

This pathway is ABC transporters - Vibrio neptunius.
KEGG pathway vnp02010
Class: Environmental Information Processing > Membrane transport

The ATP-binding cassette (ABC) transporters form one of the largest known protein families, and are widespread in bacteria, archaea, and eukaryotes. They couple ATP hydrolysis to active transport of a wide variety of substrates such as ions, sugars, lipids, sterols, peptides, proteins, and drugs. The structure of a prokaryotic ABC transporter usually consists of three components; typically two integral membrane proteins each having six transmembrane segments, two peripheral proteins that bind and hydrolyze ATP, and a periplasmic (or lipoprotein) substrate-binding protein. Many of the genes for the three components form operons as in fact observed in many bacterial and archaeal genomes. On the other hand, in a typical eukaryotic ABC transporter, the membrane spanning protein and the ATP-binding protein are fused, forming a multi-domain protein with the membrane-spanning domain (MSD) and the nucleotide-binding domain (NBD).
